L-alanine degradation via dehydrogenase pathway in Ancrocorticia populi

Class: Amino-acid degradation. Proteins placed by automatic annotation (unreviewed entries).

Sub-pathway: NH(3) and pyruvate from L-alanine
Step 1 of 1: alanine dehydrogenase (EC 1.4.1.1). Genes: ald (DD236_08685, A0A2V1K9V6)
  L-alanine + NAD(+) + H2O = pyruvate + NH4(+) + NADH + H(+) [RHEA:18405]
